7998 (GEMsforTrophicLevels): Transport reactions (part 19 of 20)
Organism: Ictalurus punctatus
3897 reactions and 695 genes.

- dGTP [cytosol] + dTDP [mitochondria] -> dGTP [mitochondria] + dTDP [cytosol]. HMR_7850, encoded by ENSIPUG00000022393.
- ATP [mitochondria] + dUDP [cytosol] -> ATP [cytosol] + dUDP [mitochondria]. HMR_6334, encoded by ENSIPUG00000022393. PMID 14598172.
- dUDP [mitochondria] + dUTP [cytosol] -> dUDP [cytosol] + dUTP [mitochondria]. HMR_7828, encoded by ENSIPUG00000022393.
- ADP [mitochondria] + dUDP [cytosol] -> ADP [cytosol] + dUDP [mitochondria]. HMR_6337, encoded by ENSIPUG00000022393. PMID 14598172.
- dTTP [cytosol] + dUDP [mitochondria] -> dTTP [mitochondria] + dUDP [cytosol]. HMR_7835, encoded by ENSIPUG00000022393.
- dUDP [cytosol] <-> dUDP [nucleus]. HMR_7858, no gene assigned.
- dATP [cytosol] + dUDP [mitochondria] -> dATP [mitochondria] + dUDP [cytosol]. HMR_7839, encoded by ENSIPUG00000022393.
- dCTP [cytosol] + dUDP [mitochondria] -> dCTP [mitochondria] + dUDP [cytosol]. HMR_7842, encoded by ENSIPUG00000022393.
- dGTP [cytosol] + dUDP [mitochondria] -> dGTP [mitochondria] + dUDP [cytosol]. HMR_7849, encoded by ENSIPUG00000022393.
- dGDP [mitochondria] + dUTP [cytosol] -> dGDP [cytosol] + dUTP [mitochondria]. HMR_7829, encoded by ENSIPUG00000022393.
- ATP [mitochondria] + dGDP [cytosol] -> ATP [cytosol] + dGDP [mitochondria]. HMR_6333, encoded by ENSIPUG00000022393. PMID 14598172.
- dGDP [mitochondria] + dTTP [cytosol] -> dGDP [cytosol] + dTTP [mitochondria]. HMR_7837, encoded by ENSIPUG00000022393.
- ADP [mitochondria] + dGDP [cytosol] -> ADP [cytosol] + dGDP [mitochondria]. HMR_6336, encoded by ENSIPUG00000022393. PMID 14598172.
- dCTP [cytosol] + dGDP [mitochondria] -> dCTP [mitochondria] + dGDP [cytosol]. HMR_7843, encoded by ENSIPUG00000022393.
- dGDP [mitochondria] + dGTP [cytosol] -> dGDP [cytosol] + dGTP [mitochondria]. HMR_7851, encoded by ENSIPUG00000022393.
- dATP [cytosol] + dGDP [mitochondria] -> dATP [mitochondria] + dGDP [cytosol]. HMR_7853, encoded by ENSIPUG00000022393.
- D-ornithine [cytosol] <-> D-ornithine [peroxisome]. HMR 9179, no gene assigned.
- D-ornithine [peroxisome] + H+ [cytosol] <-> D-ornithine [cytosol] + H+ [peroxisome]. Transport of Ornithine, Peroxisomal, no gene assigned. PMID 12807890.
- N-acetylneuraminate [cytosol] <-> N-acetylneuraminate [nucleus]. HMR_5424, no gene assigned.
- PI pool [cytosol] <-> PI pool [nucleus]. HMR_8828, no gene assigned.
- GMP [cytosol] <-> GMP [nucleus]. HMR_8894, no gene assigned.
- H+ [cytosol] + N-acetylneuraminate [cytosol] <-> H+ [lysosome] + N-acetylneuraminate [lysosome]. HMR_7196, encoded by ENSIPUG00000020634 or ENSIPUG00000023388.
- GMP [cytosol] <-> GMP [lysosome]. HMR 7727, no gene assigned.
- PI pool [cytosol] <-> PI pool [Golgi apparatus]. HMR_6577, no gene assigned.
- GMP [cytosol] <-> GMP [Golgi apparatus]. HMR_7331, no gene assigned.
- GDP-L-fucose [cytosol] + GMP [Golgi apparatus] <-> GDP-L-fucose [Golgi apparatus] + GMP [cytosol]. HMR_7733, encoded by ENSIPUG00000018276.
- 7alpha-hydroxycholest-4-en-3-one [cytosol] <-> 7alpha-hydroxycholest-4-en-3-one [endoplasmic reticulum]. HMR_1672, no gene assigned. PMID 12543708.
- 7alpha-hydroxycholest-4-en-3-one [endoplasmic reticulum] + ATP [endoplasmic reticulum] + H2O [endoplasmic reticulum] -> 7alpha-hydroxycholest-4-en-3-one [cytosol] + ADP [endoplasmic reticulum] + H+ [endoplasmic reticulum] + Pi [endoplasmic reticulum]. Active Transport, no gene assigned. PMID 12543708.
- 7alpha-hydroxycholest-4-en-3-one [cytosol] + ATP [cytosol] + H2O [cytosol] -> ADP [cytosol] + H+ [cytosol] + Pi [cytosol] + 7alpha-hydroxycholest-4-en-3-one [extracellular]. Transport of 7Alpha-Hydroxycholest-4-En-3-One, Active Transport, encoded by ENSIPUG00000008129 or ENSIPUG00000011198 or ENSIPUG00000012074 or ENSIPUG00000013273 or ENSIPUG00000018615. PMID 19498215.
- 7alpha-hydroxycholest-4-en-3-one [cytosol] + Na+ [cytosol] <-> Na+ [extracellular] + 7alpha-hydroxycholest-4-en-3-one [extracellular]. Transport of 7Alpha-Hydroxycholest-4-En-3-One, Sodium Symport, encoded by ENSIPUG00000019309 or ENSIPUG00000020200. PMID 19498215.
- apoB100 [cytosol] -> apoB100 [endoplasmic reticulum]. HMR_5203, no gene assigned. PMID 12006608.
- apoC1 [cytosol] -> apoC1 [endoplasmic reticulum]. HMR_5207, no gene assigned. PMID 12006608.
- apoC2 [cytosol] -> apoC2 [endoplasmic reticulum]. HMR_5209, no gene assigned. PMID 12006608.
- apoC3 [cytosol] -> apoC3 [endoplasmic reticulum]. HMR_5210, no gene assigned. PMID 12006608.
- apoE [cytosol] -> apoE [endoplasmic reticulum]. HMR_5211, no gene assigned. PMID 12006608.
- LTD4 [cytosol] <-> LTD4 [endoplasmic reticulum]. HMR_8553, no gene assigned.
- etiocholanolone [cytosol] <-> etiocholanolone [endoplasmic reticulum]. HMR 9177, no gene assigned.
- ATP [cytosol] + etiocholanolone [endoplasmic reticulum] + H2O [cytosol] -> ADP [cytosol] + etiocholanolone [cytosol] + H+ [cytosol] + Pi [cytosol]. Transport of 3Alpha-Hydroxy-5Beta-Androstan-17-One, Endoplasmatic Reticulum, no gene assigned. PMID 15290871.
- Pristanoyl Coenzyme A [peroxisome] <-> Pristanoyl Coenzyme A [cytosol]. Transport of Pristanoyl Coenzyme A, Peroxisomal, no gene assigned.
- ATP [cytosol] + H2O [cytosol] + Pristanoyl Coenzyme A [cytosol] -> ADP [cytosol] + H+ [cytosol] + Pi [cytosol] + Pristanoyl Coenzyme A [peroxisome]. Transport of Pristanoylcoa from Cytosol to Peroxisomes., encoded by ENSIPUG00000011349 or ENSIPUG00000016198. PMID 11356164.
- PS-LD pool [cytosol] <-> PS-LD pool [Golgi apparatus]. Phosphatidylserine Scramblase, no gene assigned. PMID 10856717.
- ATP [cytosol] + H2O [cytosol] + PS-LD pool [extracellular] -> ADP [cytosol] + H+ [cytosol] + Pi [cytosol] + PS-LD pool [cytosol]. Phosphatidylserine Flippase, encoded by ENSIPUG00000002963 or ENSIPUG00000022026. PMID 10198212, 10856717, 11353404.
- ATP [cytosol] + H2O [cytosol] + PS-LD pool [cytosol] -> ADP [cytosol] + H+ [cytosol] + Pi [cytosol] + PS-LD pool [mitochondria]. Phosphatidylserine Flippase, encoded by ENSIPUG00000002963 or ENSIPUG00000022026. PMID 10198212, 10856717, 11353404.
- PS-LD pool [extracellular] <-> PS-LD pool [cytosol]. Transport of Phosphatidylserine (EC 2.7.8.8), no gene assigned.
- ATP [cytosol] + H2O [cytosol] + PS-LD pool [cytosol] -> ADP [cytosol] + H+ [cytosol] + Pi [cytosol] + PS-LD pool [extracellular]. Phosphatidylserine Transport by ABCa1, encoded by ENSIPUG00000006410 or ENSIPUG00000017069.
- cholesterol-ester pool [extracellular] <-> cholesterol-ester pool [cytosol]. Cholesterol Ester Transporter, no gene assigned. PMID 12840657.
- cholesterol-ester pool [cytosol] -> cholesterol-ester pool [extracellular]. Transport of Cholesterol Ester, no gene assigned.
- cobamide-coenzyme [cytosol] -> cobamide-coenzyme [extracellular]. Release of B12 by SIMPle Diffusion, no gene assigned.
- cobamide-coenzyme [extracellular] -> cobamide-coenzyme [cytosol]. Transport of Adenosylcobalamin into the Intestine, encoded by ENSIPUG00000010423 and ENSIPUG00000012044.
- H+ [extracellular] + Glycylproline [extracellular] -> H+ [cytosol] + Glycylproline [cytosol]. Transport of Glycylproline by the Apical Pept1 Amino Acid Transporters, encoded by ENSIPUG00000019129 or ENSIPUG00000021568. PMID 7858848, 14965252, 14977407, 10330047.
- Glycylproline [cytosol] <-> Glycylproline [extracellular]. Transport of Glycylproline, no gene assigned. PMID 24870542.
- H+ [extracellular] + Leucylleucine [extracellular] -> H+ [cytosol] + Leucylleucine [cytosol]. Transport of Leucylleucine by the Apical Pept1 Amino Acid Transporters, encoded by ENSIPUG00000019129 or ENSIPUG00000021568. PMID 7858848, 14965252, 14977407, 10330047.
- Leucylleucine [cytosol] <-> Leucylleucine [extracellular]. Transport of Leucylleucine, Reversible, no gene assigned. PMID 24870542.
- H+ [extracellular] + L-Prolinylglycine [extracellular] -> H+ [cytosol] + L-Prolinylglycine [cytosol]. Transport of Prolylglycine by the Apical Pept1 Amino Acid Transporters, encoded by ENSIPUG00000019129 or ENSIPUG00000021568. PMID 7858848, 14965252, 14977407, 10330047.
- L-Prolinylglycine [cytosol] <-> L-Prolinylglycine [extracellular]. Transport of Prolylglycine, no gene assigned. PMID 24870542.
- calcitriol [cytosol] -> calcitriol [nucleus]. Tanslocation of 1-Alpha, 25-Dihydroxyvitamin D3 to Nucleus, no gene assigned. PMID 16374421.
- ATP [cytosol] + H2O [cytosol] + retinal [extracellular] -> ADP [cytosol] + H+ [cytosol] + Pi [cytosol] + retinal [cytosol]. Vitamin Transport by ABCa4, encoded by ENSIPUG00000015724 or ENSIPUG00000016290.
- retinal [cytosol] <-> retinal [extracellular]. Transport of Retinal, no gene assigned. PMID 24870542.
- Na+ [cytosol] + O-propanoylcarnitine [cytosol] -> Na+ [extracellular] + O-propanoylcarnitine [extracellular]. Transport of O-Propanoylcarnitine, encoded by ENSIPUG00000019012 or ENSIPUG00000021152.
- O-propanoylcarnitine [cytosol] <-> O-propanoylcarnitine [extracellular]. Transport of O-Propanoylcarnitine, Sodium Symport, no gene assigned.
- O-propanoylcarnitine [extracellular] <-> O-propanoylcarnitine [cytosol]. Transport of O-Propanoylcarnitine, no gene assigned.
- (6Z,9Z)-octadecadienoylcarnitine [cytosol] + Na+ [cytosol] -> Na+ [extracellular] + (6Z,9Z)-octadecadienoylcarnitine [extracellular]. Transport of 6Z,9Z-Octadecadienoylcarnitine, encoded by ENSIPUG00000019012 or ENSIPUG00000021152.
- (6Z,9Z)-octadecadienoylcarnitine [extracellular] <-> (6Z,9Z)-octadecadienoylcarnitine [cytosol]. Transport of 6Z,9Z-Octadecadienoylcarnitine, no gene assigned.
- Na+ [cytosol] + octadecenoylcarnitine(5) [cytosol] -> Na+ [extracellular] + octadecenoylcarnitine(5) [extracellular]. Transport of L-Oleoylcarnitine, encoded by ENSIPUG00000019012 or ENSIPUG00000021152.
- octadecenoylcarnitine(5) [extracellular] <-> octadecenoylcarnitine(5) [cytosol]. Transport of L-Oleoylcarnitine, no gene assigned.
- Na+ [cytosol] + stearoylcarnitine [cytosol] -> Na+ [extracellular] + stearoylcarnitine [extracellular]. Transport of O-Octadecanoyl-R-Carnitine, encoded by ENSIPUG00000019012 or ENSIPUG00000021152.
- stearoylcarnitine [extracellular] <-> stearoylcarnitine [cytosol]. Transport of O-Octadecanoyl-R-Carnitine, no gene assigned.
- Na+ [cytosol] + palmitoleoyl-carnitine [cytosol] -> Na+ [extracellular] + palmitoleoyl-carnitine [extracellular]. Transport of Palmitoleoyl-Carnitine, encoded by ENSIPUG00000019012 or ENSIPUG00000021152.
- palmitoleoyl-carnitine [extracellular] <-> palmitoleoyl-carnitine [cytosol]. Transport of Palmitoleoyl-Carnitine, no gene assigned.
- (9E)-octadecenoylcarnitine [cytosol] + Na+ [cytosol] <-> Na+ [extracellular] + (9E)-octadecenoylcarnitine [extracellular]. Transport of Elaidic Carnitine, Sodium Symport (EC 3.1.1.4), no gene assigned.
- (9E)-octadecenoylcarnitine [cytosol] <-> (9E)-octadecenoylcarnitine [extracellular]. Transport of Elaidic Carnitine by Diffusion, no gene assigned.
- (9E)-octadecenoylcarnitine [extracellular] <-> (9E)-octadecenoylcarnitine [cytosol]. Transport of Elaidic Carnitine, no gene assigned.
- Na+ [cytosol] + tetradecenoylcarnitine(5) [cytosol] <-> Na+ [extracellular] + tetradecenoylcarnitine(5) [extracellular]. Transport of Tetradecanoyl Carnitine, Sodium Symport (EC 3.1.1.4), no gene assigned.
- tetradecenoylcarnitine(5) [extracellular] <-> tetradecenoylcarnitine(5) [cytosol]. Transport of Tetradecanoyl Carnitine, no gene assigned.
- 12(S)-HPETE [cytosol] + ATP [cytosol] + H2O [cytosol] -> 12(S)-HPETE [extracellular] + ADP [cytosol] + H+ [cytosol] + Pi [cytosol]. Transport of 12-Hydroperoxyeicosa-5, 8, 10, 14-Tetraenoate, by FATP (EC 3.1.1.4), no gene assigned. PMID 9831619, 5555776, 23104810.
- 12(S)-HPETE [extracellular] -> 12(S)-HPETE [cytosol]. Transport of 12-Hydroperoxyeicosa-5, 8, 10, 14-Tetraenoate, by Diffusion, no gene assigned. PMID 17494091, 17164132, 8593700.
- 15(S)-HPETE [cytosol] + ATP [cytosol] + H2O [cytosol] -> ADP [cytosol] + H+ [cytosol] + Pi [cytosol] + 15(S)-HPETE [extracellular]. Transport of 15(S)-HPETE, Active Transport (EC 3.1.1.4), no gene assigned. PMID 23104810.
- 15(S)-HPETE [extracellular] -> 15(S)-HPETE [cytosol]. Transport of 15(S)-HPETE, Diffusion, no gene assigned. PMID 17494091, 17164132, 8593700.
- 5-aminolevulinate [cytosol] + 2 H+ [cytosol] <-> 2 H+ [extracellular] + 5-aminolevulinate [extracellular]. Transport of 5-Amino-4-Oxopentanoate, Proton Symport (EC 3.1.1.4), no gene assigned. PMID 11752223.
- H+ [extracellular] + 5-aminolevulinate [extracellular] -> 5-aminolevulinate [cytosol] + H+ [cytosol]. 5-Aminolevulinate Transport in via Proton Symport, no gene assigned. PMID 21749716.
- 11,12-EET [cytosol] + ATP [cytosol] + H2O [cytosol] -> ADP [cytosol] + H+ [cytosol] + Pi [cytosol] + 11,12-EET [extracellular]. Transport of 11, 12-EET, FATP, no gene assigned. PMID 23104810.
- 11,12-EET [extracellular] -> 11,12-EET [cytosol]. Transport of 11, 12-EET, Diffusion, no gene assigned. PMID 17494091, 17164132, 8593700.
- 14,15-EET [cytosol] + ATP [cytosol] + H2O [cytosol] -> ADP [cytosol] + H+ [cytosol] + Pi [cytosol] + 14,15-EET [extracellular]. Transport of 14, 15-EET, Active Transport, no gene assigned. PMID 9831619, 5555776, 23104810.
- 14,15-EET [extracellular] -> 14,15-EET [cytosol]. Transport of 14, 15-EET, Diffusion, no gene assigned. PMID 17494091, 17164132, 8593700.
- 12(S)-HHT [cytosol] + ATP [cytosol] + H2O [cytosol] -> ADP [cytosol] + H+ [cytosol] + Pi [cytosol] + 12(S)-HHT [extracellular]. Transport of 12S-HHT, FATP, no gene assigned. PMID 24653705, 9831619, 5555776, 23104810.
- 12(S)-HHT [extracellular] -> 12(S)-HHT [cytosol]. Transport of 12S-HHT by Diffusion, no gene assigned. PMID 17494091, 17164132, 8593700.
- 15(S)-HETrE [cytosol] + ATP [cytosol] + H2O [cytosol] -> ADP [cytosol] + H+ [cytosol] + Pi [cytosol] + 15(S)-HETrE [extracellular]. Transport of 15-Hydroxy- (8Z, 11Z, 13E)-Eicosatrienoate, Active Transport, no gene assigned. PMID 24653705, 9831619, 5555776, 23104810.
- ATP [cytosol] + H2O [cytosol] + 15(S)-HETrE [extracellular] -> 15(S)-HETrE [cytosol] + ADP [cytosol] + H+ [cytosol] + Pi [cytosol]. Transport of 15-Hydroxy- (8Z, 11Z, 13E)-Eicosatrienoate, Active, encoded by ENSIPUG00000003359 or ENSIPUG00000003380 or ENSIPUG00000006790 or ENSIPUG00000020449. PMID 16868315, 17901542, 17495600.
- 15(S)-HEPE [cytosol] + ATP [cytosol] + H2O [cytosol] -> ADP [cytosol] + H+ [cytosol] + Pi [cytosol] + 15(S)-HEPE [extracellular]. Transport of 15(S)-HEPE, Active Transport, no gene assigned. PMID 24653705, 9831619, 5555776, 23104810.
- 15(S)-HEPE [extracellular] -> 15(S)-HEPE [cytosol]. Transport of 15(S)-HEPE, Diffusion, no gene assigned. PMID 17494091, 17164132, 8593700.
- 14,15-DiHETE [cytosol] + ATP [cytosol] + H2O [cytosol] -> ADP [cytosol] + H+ [cytosol] + Pi [cytosol] + 14,15-DiHETE [extracellular]. Transport of 14, 15-DIHETE, Active Transport, no gene assigned. PMID 24653705, 9831619, 5555776, 23104810.
- 14,15-DiHETE [extracellular] -> 14,15-DiHETE [cytosol]. Transport of 14, 15-DIHETE, Diffusion, no gene assigned. PMID 17494091, 17164132, 8593700.
- ATP [cytosol] + H2O [cytosol] + ursodeoxycholate [cytosol] -> ADP [cytosol] + H+ [cytosol] + Pi [cytosol] + ursodeoxycholate [extracellular]. Transport of Bile Acid, Ursodeoxycholate, Active Transport, encoded by ENSIPUG00000010571 or ENSIPUG00000013273. PMID 19498215.
- 2 Na+ [extracellular] + ursodeoxycholate [extracellular] -> 2 Na+ [cytosol] + ursodeoxycholate [cytosol]. Ursodeoxycholic acid transport via sodium cotransport, encoded by ENSIPUG00000019309 or ENSIPUG00000020200 or ENSIPUG00000023801. PMID 25210150, 26579438.
- P-Cresol Sulfate [cytosol] -> P-Cresol Sulfate [extracellular]. Secretion of P-Cresol Sulfate, no gene assigned. PMID 21343587.
- P-Cresol Sulfate [extracellular] -> P-Cresol Sulfate [cytosol]. Uptake of P-Cresol Sulfate, no gene assigned. PMID 21343587.
- 3-Hydroxycinnamic Acid [extracellular] -> 3-Hydroxycinnamic Acid [cytosol]. 3-Hydroxycinnamic Acid Uptake, no gene assigned. PMID 12904817.
- 3-Hydroxycinnamic Acid [cytosol] -> 3-Hydroxycinnamic Acid [extracellular]. 3-Hydroxycinanmic Acid Secretion, no gene assigned. PMID 12904817.
- 3-Hydroxyphenylpropionic Acid (3-Hppa) [extracellular] -> 3-Hydroxyphenylpropionic Acid (3-Hppa) [cytosol]. 3-Hydroxyphenylpropionic Acid Uptake, no gene assigned. PMID 12904817, 12663291.
- 3-Hydroxyphenylpropionic Acid (3-Hppa) [cytosol] -> 3-Hydroxyphenylpropionic Acid (3-Hppa) [extracellular]. 3-Hydroxyphenylpropionic Acid Secretion, no gene assigned. PMID 12904817, 12663291.
- normetanephrine [extracellular] <-> normetanephrine [cytosol]. Transport of L-Normetanephrine, no gene assigned. PMID 24870542.
- 2 ATP [cytosol] + 2 H2O [cytosol] + 3 normetanephrine [cytosol] -> 2 ADP [cytosol] + 2 H+ [cytosol] + 2 Pi [cytosol] + 3 normetanephrine [extracellular]. L-Normetanephrine Seceretion via Secretory Vesicle (ATP Driven), no gene assigned. PMID 21749716.
- H+ [extracellular] + N-acetylneuraminate [extracellular] -> H+ [cytosol] + N-acetylneuraminate [cytosol]. N-Acetylneuraminate Proton Symport (EC 3.1.4.12), no gene assigned. PMID 21749716.
- N-acetylneuraminate [cytosol] -> N-acetylneuraminate [extracellular]. N-Acetylneuraminate Export, no gene assigned. PMID 25901891.
- PI pool [cytosol] -> PI pool [extracellular]. Transport of 1-Phosphatidyl-1D-Myo-Inositol, no gene assigned. PMID 8145081.
- PI pool [extracellular] -> PI pool [cytosol]. Transport of 1-Phosphatidyl-1D-Myo-Inositol, Vescicular (EC 3.6.3.44, 3.6.3.1), no gene assigned. PMID 10856719.
- 1-Palmitoylglycerophosphoinositol [cytosol] -> 1-Palmitoylglycerophosphoinositol [extracellular]. Transport of 1-Palmitoylglycerophosphoinositol, no gene assigned. PMID 8145081.
- 1-Palmitoylglycerophosphoinositol [extracellular] -> 1-Palmitoylglycerophosphoinositol [cytosol]. Transport of 1-Palmitoylglycerophosphoinositol, Vescicular, no gene assigned. PMID 10856719.
- 1-Arachidonoylglycerophosphoinositol [cytosol] -> 1-Arachidonoylglycerophosphoinositol [extracellular]. Transport of 1-Arachidonoylglycerophosphoinositol, no gene assigned. PMID 8145081.
- 1-Arachidonoylglycerophosphoinositol [extracellular] -> 1-Arachidonoylglycerophosphoinositol [cytosol]. Transport of 1-Arachidonoylglycerophosphoinositol, Vescicular, no gene assigned. PMID 10856719.
- 1-Stearoylglycerophosphoinositol [cytosol] -> 1-Stearoylglycerophosphoinositol [extracellular]. Transport of 1-Stearoylglycerophosphoinositol, no gene assigned. PMID 8145081.
- 1-Stearoylglycerophosphoinositol [extracellular] -> 1-Stearoylglycerophosphoinositol [cytosol]. Transport of 1-Stearoylglycerophosphoinositol, Vescicular, no gene assigned. PMID 10856719.
- ATP [cytosol] + H2O [cytosol] + 1-Docosahexenoylglycerophosphocholine (Delta 4, 7, 10, 13, 16, 19), Sn1-Lpc (22:6) [cytosol] -> ADP [cytosol] + H+ [cytosol] + Pi [cytosol] + 1-Docosahexenoylglycerophosphocholine (Delta 4, 7, 10, 13, 16, 19), Sn1-Lpc (22:6) [extracellular]. Transport of 1-Docosahexenoylglycerophosphocholine (Delta 4, 7, 10, 13, 16, 19), Sn1-Lpc (22:6) (EC 3.6.3.44, 3.6.3.1), encoded by ENSIPUG00000006410 or ENSIPUG00000013880 or ENSIPUG00000017069 or ENSIPUG00000022026 or ENSIPUG00000022441 or ENSIPUG00000022776. PMID 9070263, 11355874, 25947375.
- 1-Docosahexenoylglycerophosphocholine (Delta 4, 7, 10, 13, 16, 19), Sn1-Lpc (22:6) [extracellular] -> 1-Docosahexenoylglycerophosphocholine (Delta 4, 7, 10, 13, 16, 19), Sn1-Lpc (22:6) [cytosol]. Transport of 1-Docosahexenoylglycerophosphocholine (Delta 4, 7, 10, 13, 16, 19), Sn1-Lpc (22:6), Vescicular (EC 3.6.3.44, 3.6.3.1), no gene assigned. PMID 10856719.
- ATP [cytosol] + H2O [cytosol] + 2-Linoleoylglycerophosphocholine [cytosol] -> ADP [cytosol] + H+ [cytosol] + Pi [cytosol] + 2-Linoleoylglycerophosphocholine [extracellular]. Transport of 2-Linoleoylglycerophosphocholine (EC 3.6.3.44, 3.6.3.1), encoded by ENSIPUG00000006410 or ENSIPUG00000013880 or ENSIPUG00000017069 or ENSIPUG00000022026 or ENSIPUG00000022441 or ENSIPUG00000022776. PMID 9070263, 11355874, 25947375.
- 2-Linoleoylglycerophosphocholine [extracellular] -> 2-Linoleoylglycerophosphocholine [cytosol]. Transport of 2-Linoleoylglycerophosphocholine, Vescicular, no gene assigned. PMID 10856719.
- ATP [cytosol] + H2O [cytosol] + 2-Oleoylglycerophosphocholine [cytosol] -> ADP [cytosol] + H+ [cytosol] + Pi [cytosol] + 2-Oleoylglycerophosphocholine [extracellular]. Transport of 2-Oleoylglycerophosphocholine (EC 3.6.3.44, 3.6.3.1), encoded by ENSIPUG00000006410 or ENSIPUG00000013880 or ENSIPUG00000017069 or ENSIPUG00000022026 or ENSIPUG00000022441 or ENSIPUG00000022776. PMID 9070263, 11355874, 25947375.
- 2-Oleoylglycerophosphocholine [extracellular] -> 2-Oleoylglycerophosphocholine [cytosol]. Transport of 2-Oleoylglycerophosphocholine, Vescicular, no gene assigned. PMID 10856719.
- ATP [cytosol] + H2O [cytosol] + 2-Stearoylglycerophosphocholine [cytosol] -> ADP [cytosol] + H+ [cytosol] + Pi [cytosol] + 2-Stearoylglycerophosphocholine [extracellular]. Transport of 2-Stearoylglycerophosphocholine (EC 3.6.3.44, 3.6.3.1), encoded by ENSIPUG00000006410 or ENSIPUG00000013880 or ENSIPUG00000017069 or ENSIPUG00000022026 or ENSIPUG00000022441 or ENSIPUG00000022776. PMID 9070263, 11355874, 25947375.
- 2-Stearoylglycerophosphocholine [extracellular] -> 2-Stearoylglycerophosphocholine [cytosol]. Transport of 2-Stearoylglycerophosphocholine, Vescicular, no gene assigned. PMID 10856719.
- ATP [cytosol] + H2O [cytosol] + 1-Arachidonoyl-Glycero-3-Phosphocholine [cytosol] -> ADP [cytosol] + H+ [cytosol] + Pi [cytosol] + 1-Arachidonoyl-Glycero-3-Phosphocholine [extracellular]. Transport of 1-Arachidonoyl-Glycero-3-Phosphocholine (EC 3.6.3.44, 3.6.3.1), encoded by ENSIPUG00000006410 or ENSIPUG00000013880 or ENSIPUG00000017069 or ENSIPUG00000022026 or ENSIPUG00000022441 or ENSIPUG00000022776. PMID 9070263, 11355874, 25947375.
- 1-Arachidonoyl-Glycero-3-Phosphocholine [extracellular] -> 1-Arachidonoyl-Glycero-3-Phosphocholine [cytosol]. Transport of 1-Arachidonoyl-Glycero-3-Phosphocholine, Vescicular, no gene assigned. PMID 10856719.
- ATP [cytosol] + H2O [cytosol] + 1-Docosahexaenoylglycerophosphocholine [cytosol] -> ADP [cytosol] + H+ [cytosol] + Pi [cytosol] + 1-Docosahexaenoylglycerophosphocholine [extracellular]. Transport of 1-Docosahexaenoylglycerophosphocholine (EC 3.6.3.44, 3.6.3.1), encoded by ENSIPUG00000006410 or ENSIPUG00000013880 or ENSIPUG00000017069 or ENSIPUG00000022026 or ENSIPUG00000022441 or ENSIPUG00000022776. PMID 9070263, 11355874, 25947375.
- 1-Docosahexaenoylglycerophosphocholine [extracellular] -> 1-Docosahexaenoylglycerophosphocholine [cytosol]. Transport of 1-Docosahexaenoylglycerophosphocholine, Vescicular, no gene assigned. PMID 10856719.
- ATP [cytosol] + H2O [cytosol] + 1-Eicosadienoylglycerophosphocholine (Delta 11,14) [cytosol] -> ADP [cytosol] + H+ [cytosol] + Pi [cytosol] + 1-Eicosadienoylglycerophosphocholine (Delta 11,14) [extracellular]. Transport of 1-Eicosadienoylglycerophosphocholine (Delta 11, 14) (EC 3.6.3.44, 3.6.3.1), encoded by ENSIPUG00000006410 or ENSIPUG00000013880 or ENSIPUG00000017069 or ENSIPUG00000022026 or ENSIPUG00000022441 or ENSIPUG00000022776. PMID 9070263, 11355874, 25947375.
- 1-Eicosadienoylglycerophosphocholine (Delta 11,14) [extracellular] -> 1-Eicosadienoylglycerophosphocholine (Delta 11,14) [cytosol]. Transport of 1-Eicosadienoylglycerophosphocholine (Delta 11, 14), Vescicular, no gene assigned. PMID 10856719.
- ATP [cytosol] + H2O [cytosol] + 1-Eicosatrienoylglycerophosphocholine (Delta 11, 14, 17) [cytosol] -> ADP [cytosol] + H+ [cytosol] + Pi [cytosol] + 1-Eicosatrienoylglycerophosphocholine (Delta 11, 14, 17) [extracellular]. Transport of 1-Eicosatrienoylglycerophosphocholine (Delta 11, 14, 17) (EC 3.6.3.44, 3.6.3.1), encoded by ENSIPUG00000006410 or ENSIPUG00000013880 or ENSIPUG00000017069 or ENSIPUG00000022026 or ENSIPUG00000022441 or ENSIPUG00000022776. PMID 9070263, 11355874, 25947375.
- 1-Eicosatrienoylglycerophosphocholine (Delta 11, 14, 17) [extracellular] -> 1-Eicosatrienoylglycerophosphocholine (Delta 11, 14, 17) [cytosol]. Transport of 1-Eicosatrienoylglycerophosphocholine (Delta 11, 14, 17), Vescicular, no gene assigned. PMID 10856719.
- ATP [cytosol] + H2O [cytosol] + 1-Heptadecanoylglycerophosphocholine [cytosol] -> ADP [cytosol] + H+ [cytosol] + Pi [cytosol] + 1-Heptadecanoylglycerophosphocholine [extracellular]. Transport of 1-Heptadecanoylglycerophosphocholine (EC 3.6.3.44, 3.6.3.1), encoded by ENSIPUG00000006410 or ENSIPUG00000013880 or ENSIPUG00000017069 or ENSIPUG00000022026 or ENSIPUG00000022441 or ENSIPUG00000022776. PMID 9070263, 11355874, 25947375.
- 1-Heptadecanoylglycerophosphocholine [extracellular] -> 1-Heptadecanoylglycerophosphocholine [cytosol]. Transport of 1-Heptadecanoylglycerophosphocholine, Vescicular, no gene assigned. PMID 10856719.
- ATP [cytosol] + H2O [cytosol] + 1-Linoleoylglycerophosphocholine (Delta 9,12) [cytosol] -> ADP [cytosol] + H+ [cytosol] + Pi [cytosol] + 1-Linoleoylglycerophosphocholine (Delta 9,12) [extracellular]. Transport of 1-Linoleoylglycerophosphocholine (Delta 9, 12) (EC 3.6.3.44, 3.6.3.1), encoded by ENSIPUG00000006410 or ENSIPUG00000013880 or ENSIPUG00000017069 or ENSIPUG00000022026 or ENSIPUG00000022441 or ENSIPUG00000022776. PMID 9070263, 11355874, 25947375.
- 1-Linoleoylglycerophosphocholine (Delta 9,12) [extracellular] -> 1-Linoleoylglycerophosphocholine (Delta 9,12) [cytosol]. Transport of 1-Linoleoylglycerophosphocholine (Delta 9, 12), Vescicular (EC 3.6.3.44, 3.6.3.1), no gene assigned. PMID 10856719.
- ATP [cytosol] + H2O [cytosol] + 1-Myristoylglycerophosphocholine [cytosol] -> ADP [cytosol] + H+ [cytosol] + Pi [cytosol] + 1-Myristoylglycerophosphocholine [extracellular]. Transport of 1-Myristoylglycerophosphocholine (EC 3.6.3.44, 3.6.3.1), encoded by ENSIPUG00000006410 or ENSIPUG00000013880 or ENSIPUG00000017069 or ENSIPUG00000022026 or ENSIPUG00000022441 or ENSIPUG00000022776. PMID 9070263, 11355874, 25947375.
- 1-Myristoylglycerophosphocholine [extracellular] -> 1-Myristoylglycerophosphocholine [cytosol]. Transport of 1-Myristoylglycerophosphocholine, Vescicular, no gene assigned. PMID 10856719.
- ATP [cytosol] + H2O [cytosol] + 1-Pentadecanoylglycerophosphocholine, Sn1-Lpc (15:0) [cytosol] -> ADP [cytosol] + H+ [cytosol] + Pi [cytosol] + 1-Pentadecanoylglycerophosphocholine, Sn1-Lpc (15:0) [extracellular]. Transport of 1-Pentadecanoylglycerophosphocholine, Sn1-Lpc (15:0) (EC 3.6.3.44, 3.6.3.1), encoded by ENSIPUG00000006410 or ENSIPUG00000013880 or ENSIPUG00000017069 or ENSIPUG00000022026 or ENSIPUG00000022441 or ENSIPUG00000022776. PMID 9070263, 11355874, 25947375.
- 1-Pentadecanoylglycerophosphocholine, Sn1-Lpc (15:0) [extracellular] -> 1-Pentadecanoylglycerophosphocholine, Sn1-Lpc (15:0) [cytosol]. Transport of 1-Pentadecanoylglycerophosphocholine, Sn1-Lpc (15:0), Vescicular, no gene assigned. PMID 10856719.
- ATP [cytosol] + H2O [cytosol] + 1-Octadeca-Trienoylglycerophosphocholine, Sn1-Lpc (18:3, Delta 9, 12, 15) [cytosol] -> ADP [cytosol] + H+ [cytosol] + Pi [cytosol] + 1-Octadeca-Trienoylglycerophosphocholine, Sn1-Lpc (18:3, Delta 9, 12, 15) [extracellular]. Transport of 1-Octadeca-Trienoylglycerophosphocholine, Sn1-Lpc (18:3, Delta 9, 12, 15) (EC 3.6.3.44, 3.6.3.1), encoded by ENSIPUG00000006410 or ENSIPUG00000013880 or ENSIPUG00000017069 or ENSIPUG00000022026 or ENSIPUG00000022441 or ENSIPUG00000022776. PMID 9070263, 11355874, 25947375.
- 1-Octadeca-Trienoylglycerophosphocholine, Sn1-Lpc (18:3, Delta 9, 12, 15) [extracellular] -> 1-Octadeca-Trienoylglycerophosphocholine, Sn1-Lpc (18:3, Delta 9, 12, 15) [cytosol]. Transport of 1-Octadeca-Trienoylglycerophosphocholine, Sn1-Lpc (18:3, Delta 9, 12, 15), Vescicular, no gene assigned. PMID 10856719.
- ATP [cytosol] + H2O [cytosol] + 1-Octadeca-Trienoylglycerophosphocholine, Sn1-Lpc (18:3, Delta 6, 9, 12) [cytosol] -> ADP [cytosol] + H+ [cytosol] + Pi [cytosol] + 1-Octadeca-Trienoylglycerophosphocholine, Sn1-Lpc (18:3, Delta 6, 9, 12) [extracellular]. Transport of 1-Octadeca-Trienoylglycerophosphocholine, Sn1-Lpc (18:3, Delta 6, 9, 12) (EC 3.6.3.44, 3.6.3.1), encoded by ENSIPUG00000006410 or ENSIPUG00000013880 or ENSIPUG00000017069 or ENSIPUG00000022026 or ENSIPUG00000022441 or ENSIPUG00000022776. PMID 9070263, 11355874, 25947375.
- 1-Octadeca-Trienoylglycerophosphocholine, Sn1-Lpc (18:3, Delta 6, 9, 12) [extracellular] -> 1-Octadeca-Trienoylglycerophosphocholine, Sn1-Lpc (18:3, Delta 6, 9, 12) [cytosol]. Transport of 1-Octadeca-Trienoylglycerophosphocholine, Sn1-Lpc (18:3, Delta 6, 9, 12), Vescicular, no gene assigned. PMID 10856719.
- ATP [cytosol] + H2O [cytosol] + 1-Nonadecanoylglycerophosphocholine, Sn1-Lpc (19:0) [cytosol] -> ADP [cytosol] + H+ [cytosol] + Pi [cytosol] + 1-Nonadecanoylglycerophosphocholine, Sn1-Lpc (19:0) [extracellular]. Transport of 1-NoNADecanoylglycerophosphocholine, Sn1-Lpc (19:0) (EC 3.6.3.44, 3.6.3.1), encoded by ENSIPUG00000006410 or ENSIPUG00000013880 or ENSIPUG00000017069 or ENSIPUG00000022026 or ENSIPUG00000022441 or ENSIPUG00000022776. PMID 9070263, 11355874, 25947375.
- 1-Nonadecanoylglycerophosphocholine, Sn1-Lpc (19:0) [extracellular] -> 1-Nonadecanoylglycerophosphocholine, Sn1-Lpc (19:0) [cytosol]. Transport of 1-NoNADecanoylglycerophosphocholine, Sn1-Lpc (19:0), Vescicular (EC 3.6.3.44, 3.6.3.1), no gene assigned. PMID 10856719.
- ATP [cytosol] + H2O [cytosol] + 1-Eicosenoylglycerophosphocholine (Delta 11) ,Sn1-Lpc (20:1) [cytosol] -> ADP [cytosol] + H+ [cytosol] + Pi [cytosol] + 1-Eicosenoylglycerophosphocholine (Delta 11) ,Sn1-Lpc (20:1) [extracellular]. Transport of 1-Eicosenoylglycerophosphocholine (Delta 11) , Sn1-Lpc (20:1) (EC 3.6.3.44, 3.6.3.1), encoded by ENSIPUG00000006410 or ENSIPUG00000013880 or ENSIPUG00000017069 or ENSIPUG00000022026 or ENSIPUG00000022441 or ENSIPUG00000022776. PMID 9070263, 11355874, 25947375.
- 1-Eicosenoylglycerophosphocholine (Delta 11) ,Sn1-Lpc (20:1) [extracellular] -> 1-Eicosenoylglycerophosphocholine (Delta 11) ,Sn1-Lpc (20:1) [cytosol]. Transport of 1-Eicosenoylglycerophosphocholine (Delta 11) , Sn1-Lpc (20:1), Vescicular (EC 3.6.3.44, 3.6.3.1), no gene assigned. PMID 10856719.
- ATP [cytosol] + H2O [cytosol] + 1-Dihomo-Linolenoylglycerophosphocholine (20:3, Delta 8, 11, 14), Lysopc A C20:3 [cytosol] -> ADP [cytosol] + H+ [cytosol] + Pi [cytosol] + 1-Dihomo-Linolenoylglycerophosphocholine (20:3, Delta 8, 11, 14), Lysopc A C20:3 [extracellular]. Transport of 1-Dihomo-Linolenoylglycerophosphocholine (20:3, Delta 8, 11, 14), Lysopc A C20:3 (EC 3.6.3.44, 3.6.3.1), encoded by ENSIPUG00000006410 or ENSIPUG00000013880 or ENSIPUG00000017069 or ENSIPUG00000022026 or ENSIPUG00000022441 or ENSIPUG00000022776. PMID 9070263, 11355874, 25947375.
- 1-Dihomo-Linolenoylglycerophosphocholine (20:3, Delta 8, 11, 14), Lysopc A C20:3 [extracellular] -> 1-Dihomo-Linolenoylglycerophosphocholine (20:3, Delta 8, 11, 14), Lysopc A C20:3 [cytosol]. Transport of 1-Dihomo-Linolenoylglycerophosphocholine (20:3, Delta 8, 11, 14), Lysopc A C20:3, Vescicular (EC 3.6.3.44, 3.6.3.1), no gene assigned. PMID 10856719.
- ATP [cytosol] + H2O [cytosol] + 1-Eicosatetraenoylglycerophosphocholine (Delta 8, 11, 14, 17), Sn1-Lpc (20:4) [cytosol] -> ADP [cytosol] + H+ [cytosol] + Pi [cytosol] + 1-Eicosatetraenoylglycerophosphocholine (Delta 8, 11, 14, 17), Sn1-Lpc (20:4) [extracellular]. Transport of 1-Eicosatetraenoylglycerophosphocholine (Delta 8, 11, 14, 17), Sn1-Lpc (20:4) (EC 3.6.3.44, 3.6.3.1), encoded by ENSIPUG00000006410 or ENSIPUG00000013880 or ENSIPUG00000017069 or ENSIPUG00000022026 or ENSIPUG00000022441 or ENSIPUG00000022776. PMID 9070263, 11355874, 25947375.
- 1-Eicosatetraenoylglycerophosphocholine (Delta 8, 11, 14, 17), Sn1-Lpc (20:4) [extracellular] -> 1-Eicosatetraenoylglycerophosphocholine (Delta 8, 11, 14, 17), Sn1-Lpc (20:4) [cytosol]. Transport of 1-Eicosatetraenoylglycerophosphocholine (Delta 8, 11, 14, 17), Sn1-Lpc (20:4), Vescicular (EC 3.6.3.44, 3.6.3.1), no gene assigned. PMID 10856719.
- ATP [cytosol] + H2O [cytosol] + 1-Eicosapentenoylglycerophosphocholine (Delta 5, 8, 11, 14, 17), Sn1-Lpc (20:5) [cytosol] -> ADP [cytosol] + H+ [cytosol] + Pi [cytosol] + 1-Eicosapentenoylglycerophosphocholine (Delta 5, 8, 11, 14, 17), Sn1-Lpc (20:5) [extracellular]. Transport of 1-Eicosapentenoylglycerophosphocholine (Delta 5, 8, 11, 14, 17), Sn1-Lpc (20:5) (EC 3.6.3.44, 3.6.3.1), encoded by ENSIPUG00000006410 or ENSIPUG00000013880 or ENSIPUG00000017069 or ENSIPUG00000022026 or ENSIPUG00000022441 or ENSIPUG00000022776. PMID 9070263, 11355874, 25947375.
- 1-Eicosapentenoylglycerophosphocholine (Delta 5, 8, 11, 14, 17), Sn1-Lpc (20:5) [extracellular] -> 1-Eicosapentenoylglycerophosphocholine (Delta 5, 8, 11, 14, 17), Sn1-Lpc (20:5) [cytosol]. Transport of 1-Eicosapentenoylglycerophosphocholine (Delta 5, 8, 11, 14, 17), Sn1-Lpc (20:5), Vescicular (EC 3.6.3.44, 3.6.3.1), no gene assigned. PMID 10856719.
- ATP [cytosol] + H2O [cytosol] + 1-Docosatetraenoylglycerophosphocholine (Delta 7, 10, 13, 16), Sn1-Lpc (22:4) [cytosol] -> ADP [cytosol] + H+ [cytosol] + Pi [cytosol] + 1-Docosatetraenoylglycerophosphocholine (Delta 7, 10, 13, 16), Sn1-Lpc (22:4) [extracellular]. Transport of 1-Docosatetraenoylglycerophosphocholine (Delta 7, 10, 13, 16), Sn1-Lpc (22:4) (EC 3.6.3.44, 3.6.3.1), encoded by ENSIPUG00000006410 or ENSIPUG00000013880 or ENSIPUG00000017069 or ENSIPUG00000022026 or ENSIPUG00000022441 or ENSIPUG00000022776. PMID 9070263, 11355874, 25947375.
- 1-Docosatetraenoylglycerophosphocholine (Delta 7, 10, 13, 16), Sn1-Lpc (22:4) [extracellular] -> 1-Docosatetraenoylglycerophosphocholine (Delta 7, 10, 13, 16), Sn1-Lpc (22:4) [cytosol]. Transport of 1-Docosatetraenoylglycerophosphocholine (Delta 7, 10, 13, 16), Sn1-Lpc (22:4), Vescicular (EC 3.6.3.44, 3.6.3.1), no gene assigned. PMID 10856719.
- ATP [cytosol] + H2O [cytosol] + 1-Docosapentenoylglycerophosphocholine (Delta 7, 10, 13, 16, 19), Sn1-Lpc (22:5)-W3 [cytosol] -> ADP [cytosol] + H+ [cytosol] + Pi [cytosol] + 1-Docosapentenoylglycerophosphocholine (Delta 7, 10, 13, 16, 19), Sn1-Lpc (22:5)-W3 [extracellular]. Transport of 1-Docosapentenoylglycerophosphocholine (Delta 7, 10, 13, 16, 19), Sn1-Lpc (22:5)-W3 (EC 3.6.3.44, 3.6.3.1), encoded by ENSIPUG00000006410 or ENSIPUG00000013880 or ENSIPUG00000017069 or ENSIPUG00000022026 or ENSIPUG00000022441 or ENSIPUG00000022776. PMID 9070263, 11355874, 25947375.
- 1-Docosapentenoylglycerophosphocholine (Delta 7, 10, 13, 16, 19), Sn1-Lpc (22:5)-W3 [extracellular] -> 1-Docosapentenoylglycerophosphocholine (Delta 7, 10, 13, 16, 19), Sn1-Lpc (22:5)-W3 [cytosol]. Transport of 1-Docosapentenoylglycerophosphocholine (Delta 7, 10, 13, 16, 19), Sn1-Lpc (22:5)-W3, Vescicular (EC 3.6.3.44, 3.6.3.1), no gene assigned. PMID 10856719.
- ATP [cytosol] + H2O [cytosol] + 1-Docosapentenoylglycerophosphocholine (Delta 4, 7, 10, 13, 16), Sn1-Lpc (22:5)-W6 [cytosol] -> ADP [cytosol] + H+ [cytosol] + Pi [cytosol] + 1-Docosapentenoylglycerophosphocholine (Delta 4, 7, 10, 13, 16), Sn1-Lpc (22:5)-W6 [extracellular]. Transport of 1-Docosapentenoylglycerophosphocholine (Delta 4, 7, 10, 13, 16), Sn1-Lpc (22:5)-W6 (EC 3.6.3.44, 3.6.3.1), encoded by ENSIPUG00000006410 or ENSIPUG00000013880 or ENSIPUG00000017069 or ENSIPUG00000022026 or ENSIPUG00000022441 or ENSIPUG00000022776. PMID 9070263, 11355874, 25947375.
- 1-Docosapentenoylglycerophosphocholine (Delta 4, 7, 10, 13, 16), Sn1-Lpc (22:5)-W6 [extracellular] -> 1-Docosapentenoylglycerophosphocholine (Delta 4, 7, 10, 13, 16), Sn1-Lpc (22:5)-W6 [cytosol]. Transport of 1-Docosapentenoylglycerophosphocholine (Delta 4, 7, 10, 13, 16), Sn1-Lpc (22:5)-W6, Vescicular (EC 3.6.3.44, 3.6.3.1), no gene assigned. PMID 10856719.
- ATP [cytosol] + H2O [cytosol] + 1-Lignocericylglycerophosphocholine (24:0), Lysopc A C24 [cytosol] -> ADP [cytosol] + H+ [cytosol] + Pi [cytosol] + 1-Lignocericylglycerophosphocholine (24:0), Lysopc A C24 [extracellular]. Transport of 1-Lignocericylglycerophosphocholine (24:0), Lysopc A C24 (EC 3.6.3.44, 3.6.3.1), encoded by ENSIPUG00000006410 or ENSIPUG00000013880 or ENSIPUG00000017069 or ENSIPUG00000022026 or ENSIPUG00000022441 or ENSIPUG00000022776. PMID 9070263, 11355874, 25947375.
- 1-Lignocericylglycerophosphocholine (24:0), Lysopc A C24 [extracellular] -> 1-Lignocericylglycerophosphocholine (24:0), Lysopc A C24 [cytosol]. Transport of 1-Lignocericylglycerophosphocholine (24:0), Lysopc A C24, Vescicular (EC 3.6.3.44, 3.6.3.1), no gene assigned. PMID 10856719.
- ATP [cytosol] + H2O [cytosol] + 1-Oleoylglycerophosphocholine (Delta 9) [cytosol] -> ADP [cytosol] + H+ [cytosol] + Pi [cytosol] + 1-Oleoylglycerophosphocholine (Delta 9) [extracellular]. Transport of 1-Oleoylglycerophosphocholine (Delta 9) (EC 3.6.3.44, 3.6.3.1), encoded by ENSIPUG00000006410 or ENSIPUG00000013880 or ENSIPUG00000017069 or ENSIPUG00000022026 or ENSIPUG00000022441 or ENSIPUG00000022776. PMID 9070263, 11355874, 25947375.
- 1-Oleoylglycerophosphocholine (Delta 9) [extracellular] -> 1-Oleoylglycerophosphocholine (Delta 9) [cytosol]. Transport of 1-Oleoylglycerophosphocholine (Delta 9), Vescicular (EC 3.6.3.44, 3.6.3.1), no gene assigned. PMID 10856719.
- ATP [cytosol] + H2O [cytosol] + 1-Palmitoleoylglycerophosphocholine (Delta 9) [cytosol] -> ADP [cytosol] + H+ [cytosol] + Pi [cytosol] + 1-Palmitoleoylglycerophosphocholine (Delta 9) [extracellular]. Transport of 1-Palmitoleoylglycerophosphocholine (Delta 9) (EC 3.6.3.44, 3.6.3.1), encoded by ENSIPUG00000006410 or ENSIPUG00000013880 or ENSIPUG00000017069 or ENSIPUG00000022026 or ENSIPUG00000022441 or ENSIPUG00000022776. PMID 9070263, 11355874, 25947375.